Lipoprotein biosynthesis (signal peptide cleavage) in Pacificispira spongiicola

Class: Protein modification. Proteins placed by automatic annotation (unreviewed entries).

Other members. Genes: lspA (HH303_08660, A0A7Y0DZQ4)
